Chorismate biosynthesis in Natronobacterium gregoryi SP2

Class: Metabolic intermediate biosynthesis. Proteins placed by automatic annotation (unreviewed entries).

Sub-pathway: chorismate from D-erythrose 4-phosphate and phosphoenolpyruvate
Step 3 of 7: 3-dehydroquinate dehydratase (EC 4.2.1.10). Genes: aroD (Natgr_1039, L0AFR2)
  3-dehydroquinate = 3-dehydroshikimate + H2O [RHEA:21096]
Step 4 of 7: shikimate dehydrogenase (NADP(+)) (EC 1.1.1.25). Genes: aroE (Natgr_0948, L0AGJ4)
  shikimate + NADP(+) = 3-dehydroshikimate + NADPH + H(+) [RHEA:17737]
Step 5 of 7: shikimate kinase (EC 2.7.1.71). Genes: aroK (Natgr_3564, L0AMK3)
  shikimate + ATP = 3-phosphoshikimate + ADP + H(+) [RHEA:13121]
Step 6 of 7: 3-phosphoshikimate 1-carboxyvinyltransferase (EC 2.5.1.19). Genes: aroA (Natgr_3721, L0ANN4)
  3-phosphoshikimate + phosphoenolpyruvate = 5-O-(1-carboxyvinyl)-3-phosphoshikimate + phosphate [RHEA:21256]
Step 7 of 7: chorismate synthase (EC 4.2.3.5). Genes: aroC (Natgr_3719, L0AP09)
  5-O-(1-carboxyvinyl)-3-phosphoshikimate = chorismate + phosphate [RHEA:21020]
